Organism: Saccharibacillus brassicae. Proteins placed by automatic annotation (unreviewed entries).

Sub-pathway: 5-aminolevulinate from L-glutamyl-tRNA(Glu)
Step 1 of 2: glutamyl-tRNA reductase (EC 1.2.1.70). Genes: hemA (FFV09_04070, A0A4Y6UUP4)
  (S)-4-amino-5-oxopentanoate + tRNA(Glu) + NADP(+) = L-glutamyl-tRNA(Glu) + NADPH + H(+) [RHEA:12344]
Step 2 of 2: glutamate-1-semialdehyde 2,1-aminomutase (EC 5.4.3.8). Genes: hemL (FFV09_04040, A0A4Y6UTN4), hemL (FFV09_14060, A0A4Y6UVX8)
  (S)-4-amino-5-oxopentanoate = 5-aminolevulinate [RHEA:14265]

Sub-pathway: coproporphyrinogen-III from 5-aminolevulinate
Step 1 of 4: porphobilinogen synthase (EC 4.2.1.24). Genes: hemB (FFV09_04045, A0A4Y6UUT4)
  2 5-aminolevulinate = porphobilinogen + 2 H2O + H(+) [RHEA:24064]
Step 4 of 4: uroporphyrinogen decarboxylase (EC 4.1.1.37). Genes: hemE (FFV09_18320, A0A4Y6V1T8)
  uroporphyrinogen III + 4 H(+) = coproporphyrinogen III + 4 CO2 [RHEA:19865]

Pathway: protoporphyrin-IX biosynthesis (porphyrin-containing compound metabolism) in Saccharibacillus brassicae.
